# evm.TU.supercontig_18.232 targets

Organism: Carica papaya
Source: PlantRegMap
Method: promoter motif matches that lie in conserved elements or pass the FunTFBS conservation filter

Targets with a functional binding site (FunTFBS) (13):
evm.TU.supercontig_11.70, evm.TU.supercontig_115.28, evm.TU.supercontig_127.6, evm.TU.supercontig_128.40, evm.TU.supercontig_142.54, evm.TU.supercontig_183.21, evm.TU.supercontig_21.51, evm.TU.supercontig_26.245, evm.TU.supercontig_55.86, evm.TU.supercontig_70.51, evm.TU.supercontig_73.51, evm.TU.supercontig_8.154, evm.TU.supercontig_92.120

Targets with a motif in a conserved element (109):
evm.TU.supercontig_28.9, evm.TU.supercontig_4.123, evm.TU.supercontig_72.23, evm.TU.supercontig_86.44, evm.TU.supercontig_11.63, evm.TU.supercontig_2.276, evm.TU.supercontig_188.10, evm.TU.supercontig_25.42, evm.TU.supercontig_36.162, evm.TU.supercontig_64.146, evm.TU.supercontig_1855.1, evm.TU.supercontig_1624.1, evm.TU.supercontig_20.201, evm.TU.supercontig_47.55, evm.TU.supercontig_106.46, evm.TU.supercontig_29.73, evm.TU.supercontig_51.7, evm.TU.supercontig_125.39, evm.TU.supercontig_6.320, evm.TU.supercontig_136.48, evm.TU.supercontig_7.213, evm.TU.supercontig_62.51, evm.TU.supercontig_6.241, evm.TU.supercontig_70.112, evm.TU.supercontig_3.212,
evm.TU.supercontig_177.6, evm.TU.supercontig_66.34, evm.TU.supercontig_72.24, evm.TU.supercontig_50.116, evm.TU.supercontig_1092.2, evm.TU.supercontig_139.23, evm.TU.supercontig_48.8, evm.TU.supercontig_44.8, evm.TU.supercontig_9.318, evm.TU.supercontig_6.311, evm.TU.supercontig_21.126, evm.TU.supercontig_20.157, evm.TU.supercontig_9.334, evm.TU.supercontig_14.222, evm.TU.supercontig_13.88, evm.TU.supercontig_73.10, evm.TU.supercontig_55.73, evm.TU.supercontig_27.205, evm.TU.supercontig_0.17, evm.TU.supercontig_7.12, evm.TU.supercontig_82.18, evm.TU.supercontig_24.54, evm.TU.supercontig_151.20, evm.TU.supercontig_63.24, evm.TU.supercontig_53.118,
evm.TU.supercontig_64.79, evm.TU.supercontig_1376.2, evm.TU.supercontig_69.57, evm.TU.supercontig_43.93, evm.TU.supercontig_25.115, evm.TU.supercontig_98.42, evm.TU.supercontig_3.255, evm.TU.supercontig_946.2, evm.TU.supercontig_103.72, evm.TU.supercontig_17.171, evm.TU.supercontig_68.20, evm.TU.supercontig_99.60, evm.TU.supercontig_200.28, evm.TU.supercontig_379.2, evm.TU.supercontig_423.3, gevm.TU.contig_28553.2, evm.TU.supercontig_150.45, evm.TU.supercontig_750.1, evm.TU.supercontig_25.209, evm.TU.supercontig_138.22, evm.TU.supercontig_249.7, evm.TU.supercontig_17.208, evm.TU.supercontig_56.83, evm.TU.supercontig_19.196, evm.TU.supercontig_41.11,
evm.TU.supercontig_187.7, evm.TU.supercontig_24.70, evm.TU.supercontig_69.76, evm.TU.contig_29435, evm.TU.supercontig_34.194, evm.TU.supercontig_62.76, evm.TU.supercontig_70.80, evm.TU.supercontig_128.10, evm.TU.supercontig_217.8, evm.TU.supercontig_95.43, evm.TU.supercontig_35.89, evm.TU.supercontig_16.187, evm.TU.supercontig_177.23, evm.TU.supercontig_1127.1, evm.TU.supercontig_62.55, evm.TU.supercontig_19.52, evm.TU.supercontig_247.4, evm.TU.supercontig_61.39, evm.TU.supercontig_115.6, evm.TU.supercontig_233.8, evm.TU.supercontig_86.12, evm.TU.supercontig_129.55, evm.TU.supercontig_38.68, evm.TU.supercontig_139.75, evm.TU.supercontig_158.1,
evm.TU.supercontig_17.81, evm.TU.supercontig_37.195, evm.TU.supercontig_13.89, evm.TU.supercontig_94.5, evm.TU.supercontig_118.18, evm.TU.supercontig_142.36, evm.TU.supercontig_5.58, evm.TU.supercontig_5.310, evm.TU.supercontig_489.2
